Pathway: alpha-Linolenic acid metabolism - Vibrio kanaloae
KEGG pathway vka00592
Organism: Vibrio kanaloae (Prokaryotes > Bacteria > other Gammaproteobacteria > Vibrio)
The steps and any description are KEGG's general ones. This genome's genes are matched to them by orthology.
Class: Metabolism > Lipid metabolism

[Reactions]
3-Oxo-OPC8-CoA => OPC6-CoA. OPC6-CoA + Acetyl-CoA <=> CoA + 3-Oxo-OPC8-CoA (R07891, EC 2.3.1.16). Catalysed by acetyl-CoA acyltransferase: fadA (BTD91_06155), fadI (BTD91_10800).
3-Oxo-OPC6-CoA => OPC4-CoA. OPC4-CoA + Acetyl-CoA <=> CoA + 3-Oxo-OPC6-CoA (R07895, EC 2.3.1.16). Catalysed by acetyl-CoA acyltransferase: fadA, fadI.
3-Oxo-OPC4-CoA => (+)-7-Isojasmonic acid CoA. (+)-7-Isojasmonic acid CoA + Acetyl-CoA <=> CoA + 3-Oxo-OPC4-CoA (R07899, EC 2.3.1.16). Catalysed by acetyl-CoA acyltransferase: fadA, fadI.
